Organism: Hymenolepis diminuta. Proteins placed by automatic annotation (unreviewed entries).

Member: glutamate synthase (NADH) (EC 1.4.1.14). Genes: WMSIL1_LOCUS2147 (A0A564Y2X2)
  2 L-glutamate + NAD(+) = L-glutamine + 2-oxoglutarate + NADH + H(+) [RHEA:13753]

Pathway: nitrogen metabolism (energy metabolism) in Hymenolepis diminuta.
